# Multi-process regulation > SnRK1-kinase regulatory system > SnRK1 protein kinase complex > regulatory subunit beta

Organism: Micromonas commoda
Source: MapMan bin assignment (PLAZA 5.0)

Genes assigned to this bin (1):
- MCO01G321

Identifier: 27.3.1.2
Parent bin: Multi-process regulation > SnRK1-kinase regulatory system > SnRK1 protein kinase complex
